HL.SW.v1.0.G043571 targets
Humulus lupulus, PlantRegMap

Method: promoter scan with the factor's binding motif, no further support

Genes with the motif in their promoter (240):
HL.SW.v1.0.G000667 HL.SW.v1.0.G000726 HL.SW.v1.0.G001059 HL.SW.v1.0.G001145 HL.SW.v1.0.G001165 HL.SW.v1.0.G001299 HL.SW.v1.0.G001379 HL.SW.v1.0.G001600 HL.SW.v1.0.G001855 HL.SW.v1.0.G002393 HL.SW.v1.0.G002397 HL.SW.v1.0.G002491 HL.SW.v1.0.G002523 HL.SW.v1.0.G002545 HL.SW.v1.0.G002769 HL.SW.v1.0.G002775 HL.SW.v1.0.G003024 HL.SW.v1.0.G003329 HL.SW.v1.0.G003655 HL.SW.v1.0.G003677 HL.SW.v1.0.G004154 HL.SW.v1.0.G004810 HL.SW.v1.0.G005007 HL.SW.v1.0.G005220 HL.SW.v1.0.G005242
HL.SW.v1.0.G005248 HL.SW.v1.0.G005901 HL.SW.v1.0.G005941 HL.SW.v1.0.G005993 HL.SW.v1.0.G006008 HL.SW.v1.0.G006276 HL.SW.v1.0.G006509 HL.SW.v1.0.G007062 HL.SW.v1.0.G007114 HL.SW.v1.0.G007195 HL.SW.v1.0.G007280 HL.SW.v1.0.G007303 HL.SW.v1.0.G007511 HL.SW.v1.0.G007751 HL.SW.v1.0.G007919 HL.SW.v1.0.G008135 HL.SW.v1.0.G008145 HL.SW.v1.0.G008586 HL.SW.v1.0.G008732 HL.SW.v1.0.G008849 HL.SW.v1.0.G009695 HL.SW.v1.0.G009986 HL.SW.v1.0.G010017 HL.SW.v1.0.G010030 HL.SW.v1.0.G010191
HL.SW.v1.0.G010587 HL.SW.v1.0.G010792 HL.SW.v1.0.G010837 HL.SW.v1.0.G011648 HL.SW.v1.0.G011659 HL.SW.v1.0.G012087 HL.SW.v1.0.G012151 HL.SW.v1.0.G012320 HL.SW.v1.0.G012391 HL.SW.v1.0.G012445 HL.SW.v1.0.G012466 HL.SW.v1.0.G012680 HL.SW.v1.0.G012782 HL.SW.v1.0.G013281 HL.SW.v1.0.G013537 HL.SW.v1.0.G013616 HL.SW.v1.0.G013894 HL.SW.v1.0.G014292 HL.SW.v1.0.G014483 HL.SW.v1.0.G014639 HL.SW.v1.0.G014949 HL.SW.v1.0.G014961 HL.SW.v1.0.G015182 HL.SW.v1.0.G015199 HL.SW.v1.0.G016633
HL.SW.v1.0.G016941 HL.SW.v1.0.G016963 HL.SW.v1.0.G017311 HL.SW.v1.0.G017494 HL.SW.v1.0.G017536 HL.SW.v1.0.G017694 HL.SW.v1.0.G018109 HL.SW.v1.0.G018224 HL.SW.v1.0.G018486 HL.SW.v1.0.G018508 HL.SW.v1.0.G018821 HL.SW.v1.0.G019057 HL.SW.v1.0.G019264 HL.SW.v1.0.G019352 HL.SW.v1.0.G019354 HL.SW.v1.0.G019468 HL.SW.v1.0.G019478 HL.SW.v1.0.G019731 HL.SW.v1.0.G020358 HL.SW.v1.0.G020459 HL.SW.v1.0.G020574 HL.SW.v1.0.G020575 HL.SW.v1.0.G020915 HL.SW.v1.0.G021014 HL.SW.v1.0.G021278
HL.SW.v1.0.G021641 HL.SW.v1.0.G022004 HL.SW.v1.0.G022450 HL.SW.v1.0.G022498 HL.SW.v1.0.G023216 HL.SW.v1.0.G023340 HL.SW.v1.0.G023531 HL.SW.v1.0.G023848 HL.SW.v1.0.G023910 HL.SW.v1.0.G024125 HL.SW.v1.0.G024137 HL.SW.v1.0.G024143 HL.SW.v1.0.G024337 HL.SW.v1.0.G024393 HL.SW.v1.0.G024557 HL.SW.v1.0.G024579 HL.SW.v1.0.G024672 HL.SW.v1.0.G024747 HL.SW.v1.0.G024855 HL.SW.v1.0.G024894 HL.SW.v1.0.G025152 HL.SW.v1.0.G025473 HL.SW.v1.0.G025679 HL.SW.v1.0.G026039 HL.SW.v1.0.G026185
HL.SW.v1.0.G027396 HL.SW.v1.0.G027516 HL.SW.v1.0.G027719 HL.SW.v1.0.G027862 HL.SW.v1.0.G027918 HL.SW.v1.0.G028149 HL.SW.v1.0.G028165 HL.SW.v1.0.G028624 HL.SW.v1.0.G028648 HL.SW.v1.0.G028745 HL.SW.v1.0.G028950 HL.SW.v1.0.G029838 HL.SW.v1.0.G030079 HL.SW.v1.0.G030361 HL.SW.v1.0.G030435 HL.SW.v1.0.G030469 HL.SW.v1.0.G030549 HL.SW.v1.0.G030744 HL.SW.v1.0.G030785 HL.SW.v1.0.G031152 HL.SW.v1.0.G031246 HL.SW.v1.0.G031818 HL.SW.v1.0.G031828 HL.SW.v1.0.G032003 HL.SW.v1.0.G032310
HL.SW.v1.0.G032332 HL.SW.v1.0.G032602 HL.SW.v1.0.G032673 HL.SW.v1.0.G032995 HL.SW.v1.0.G033535 HL.SW.v1.0.G033583 HL.SW.v1.0.G033915 HL.SW.v1.0.G034101 HL.SW.v1.0.G034185 HL.SW.v1.0.G034198 HL.SW.v1.0.G034572 HL.SW.v1.0.G034746 HL.SW.v1.0.G034827 HL.SW.v1.0.G034868 HL.SW.v1.0.G035054 HL.SW.v1.0.G035214 HL.SW.v1.0.G035245 HL.SW.v1.0.G035329 HL.SW.v1.0.G035359 HL.SW.v1.0.G035534 HL.SW.v1.0.G035656 HL.SW.v1.0.G035952 HL.SW.v1.0.G036156 HL.SW.v1.0.G036256 HL.SW.v1.0.G036335
HL.SW.v1.0.G036759 HL.SW.v1.0.G036895 HL.SW.v1.0.G037091 HL.SW.v1.0.G037125 HL.SW.v1.0.G037135 HL.SW.v1.0.G037159 HL.SW.v1.0.G037269 HL.SW.v1.0.G037364 HL.SW.v1.0.G037448 HL.SW.v1.0.G037461 HL.SW.v1.0.G038094 HL.SW.v1.0.G038170 HL.SW.v1.0.G038224 HL.SW.v1.0.G038288 HL.SW.v1.0.G038518 HL.SW.v1.0.G038576 HL.SW.v1.0.G038685 HL.SW.v1.0.G039199 HL.SW.v1.0.G039280 HL.SW.v1.0.G039571 HL.SW.v1.0.G039632 HL.SW.v1.0.G039633 HL.SW.v1.0.G039754 HL.SW.v1.0.G039970 HL.SW.v1.0.G040055
HL.SW.v1.0.G040141 HL.SW.v1.0.G040210 HL.SW.v1.0.G040421 HL.SW.v1.0.G040541 HL.SW.v1.0.G040732 HL.SW.v1.0.G041110 HL.SW.v1.0.G041281 HL.SW.v1.0.G041391 HL.SW.v1.0.G041407 HL.SW.v1.0.G041564 HL.SW.v1.0.G041929 HL.SW.v1.0.G041943 HL.SW.v1.0.G042216 HL.SW.v1.0.G042362 HL.SW.v1.0.G042395 HL.SW.v1.0.G042622 HL.SW.v1.0.G042741 HL.SW.v1.0.G042799 HL.SW.v1.0.G042945 HL.SW.v1.0.G043220 HL.SW.v1.0.G043280 HL.SW.v1.0.G043367 HL.SW.v1.0.G043451 HL.SW.v1.0.G043965 HL.SW.v1.0.G044049
HL.SW.v1.0.G044093 HL.SW.v1.0.G044226 HL.SW.v1.0.G044412 HL.SW.v1.0.G044530 HL.SW.v1.0.G044532 HL.SW.v1.0.G044548 HL.SW.v1.0.G045446 HL.SW.v1.0.G045619 HL.SW.v1.0.G045646 HL.SW.v1.0.G045665 HL.SW.v1.0.G045678 HL.SW.v1.0.G045744 HL.SW.v1.0.G046223 HL.SW.v1.0.G046287 HL.SW.v1.0.G046378
